Tricarboxylic acid cycle in Lapidilactobacillus concavus DSM 17758

Class: Carbohydrate metabolism. Proteins placed by automatic annotation (unreviewed entries).

Sub-pathway: (S)-malate from fumarate
Step 1 of 1: fumarate hydratase (EC 4.2.1.2). Genes: fumC (FC15_GL001109, A0A0R1W852)
  (S)-malate = fumarate + H2O [RHEA:12460]
